MapMan bin: Cell cycle organisation > organelle division > plastid division > peptidoglycan system > UDP-N-acetylmuramic acid pentapeptide formation > enzyme MurE
Species: Vanilla planifolia
Database: MapMan bin assignment (PLAZA 5.0)
Identifier: 13.6.1.8.2.3
Parent bin: Cell cycle organisation > organelle division > plastid division > peptidoglycan system > UDP-N-acetylmuramic acid pentapeptide formation

Genes assigned to this bin (4):
- HPP92_008493
- HPP92_014728
- HPP92_008494
- HPP92_020853
